# Enzyme classification > EC_1 oxidoreductases > EC_1.10 oxidoreductase acting on diphenol or related substance as donor

Organism: Zea mays
Source: MapMan bin assignment (PLAZA 5.0)

Genes assigned to this bin (36):
- LOC100285637 (L-ascorbate oxidase)
- LOC606456 (Laccase-7)
- LOC103651008 (laccase-6-like)
- LOC100282094 (L-ascorbate oxidase)
- LOC100280281 (uncharacterized LOC100280281)
- LOC732784 (uncharacterized LOC732784)
- Zm00001eb416150
- Zm00001eb442220
- LOC732839 (laccase-like)
- LOC100285598 (uncharacterized LOC100285598)
- LOC103640860 (laccase-25-like)
- LOC103648173 (laccase-15)
- LOC100502492 (putative laccase family protein)
- LOC103636838 (L-ascorbate oxidase)
- LOC100275791 (Multicopper oxidase LPR2)
- LOC100501262 (putative laccase family protein)
- LOC100273169 (Plant L-ascorbate oxidase)
- LOC103632652 (L-ascorbate oxidase)
- LOC100285297 (L-ascorbate oxidase)
- LOC100279407 (putative laccase family protein)
- LOC100194388 (uncharacterized LOC100194388)
- LOC100280258 (uncharacterized LOC100280258)
- LOC103649401 (laccase-15-like)
- LOC103643803 (L-ascorbate oxidase homolog)
- LOC103627746 (putative laccase-9)
- LOC100382137 (Cupredoxin superfamily protein)
- Zm00001eb165130
- LOC103652871 (laccase-25)
- LOC100285407 (uncharacterized LOC100285407)
- LOC103631856 (laccase-14)
- LOC103641985 (L-ascorbate oxidase homolog)
- LOC100383470 (Monocopper oxidase-like protein SKU5)
- LOC112163586 (uncharacterized LOC112163586)
- LOC100191779 (uncharacterized LOC100191779)
- LOC100281206 (uncharacterized LOC100281206)
- LOC103654275 (laccase-23)

Identifier: 50.1.10
Parent bin: Enzyme classification > EC_1 oxidoreductases
